L-phenylalanine degradation in Pseudotamlana carrageenivorans

Class: Amino-acid degradation. Proteins placed by automatic annotation (unreviewed entries).

Other members. Genes: fahA (C1A40_00290, A0A2I7SDP2)
